L-proline biosynthesis in Edaphosphingomonas fennica

Class: Amino-acid biosynthesis. Proteins placed by automatic annotation (unreviewed entries).

Sub-pathway: L-glutamate 5-semialdehyde from L-glutamate
Step 1 of 2: glutamate 5-kinase (EC 2.7.2.11). Genes: proB (CV103_18385, A0A2T4HMF6)
  L-glutamate + ATP = L-glutamyl 5-phosphate + ADP [RHEA:14877]
Step 2 of 2: glutamate-5-semialdehyde dehydrogenase (EC 1.2.1.41). Genes: proA (CV103_02855, A0A2T4I762)
  L-glutamate 5-semialdehyde + phosphate + NADP(+) = L-glutamyl 5-phosphate + NADPH + H(+) [RHEA:19541]

Sub-pathway: L-proline from L-glutamate 5-semialdehyde
Step 1 of 1: pyrroline-5-carboxylate reductase (EC 1.5.1.2). Genes: proC (CV103_08210, A0A2T4I483)
  L-proline + NAD(+) = (S)-1-pyrroline-5-carboxylate + NADH + 2 H(+) [RHEA:14105]
  L-proline + NADP(+) = (S)-1-pyrroline-5-carboxylate + NADPH + 2 H(+) [RHEA:14109]
